Organism: Agrococcus carbonis. Proteins placed by automatic annotation (unreviewed entries).

Sub-pathway: succinyl-CoA from 2-oxoglutarate (dehydrogenase route)
Step 1 of 1: dihydrolipoyllysine-residue succinyltransferase (EC 2.3.1.61); oxoglutarate dehydrogenase (succinyl-transferring) (EC 1.2.4.2). Genes: SAMN04489719_0510 (A0A1H1LAZ6)
  N(6)-[(R)-dihydrolipoyl]-L-lysyl-[protein] + succinyl-CoA = N(6)-[(R)-S(8)-succinyldihydrolipoyl]-L-lysyl-[protein] + CoA [RHEA:15213]
  N(6)-[(R)-lipoyl]-L-lysyl-[protein] + 2-oxoglutarate + H(+) = N(6)-[(R)-S(8)-succinyldihydrolipoyl]-L-lysyl-[protein] + CO2 [RHEA:12188]

Sub-pathway: succinate from succinyl-CoA (ligase route)
Step 1 of 1: succinate--CoA ligase (ADP-forming) (EC 6.2.1.5); succinate--CoA ligase (GDP-forming) (EC 6.2.1.4). Genes: sucD (SAMN04489719_1975, A0A1H1QZF2), sucC (SAMN04489719_1974, A0A1H1QZM3)
  succinate + ATP + CoA = succinyl-CoA + ADP + phosphate [RHEA:17661]
  GTP + succinate + CoA = succinyl-CoA + GDP + phosphate [RHEA:22120]

Sub-pathway: fumarate from succinate (eukaryal route)
Step 1 of 1: succinate dehydrogenase (EC 1.3.5.1). Genes: SAMN04489719_0913 (A0A1H1MA04)
  a quinone + succinate = fumarate + a quinol [RHEA:40523]

Sub-pathway: (S)-malate from fumarate
Step 1 of 1: fumarate hydratase (EC 4.2.1.2). Genes: fumC (SAMN04489719_2207, A0A1H1RT68)
  (S)-malate = fumarate + H2O [RHEA:12460]

Sub-pathway: oxaloacetate from (S)-malate (quinone route)
Step 1 of 1: malate dehydrogenase (quinone) (EC 1.1.5.4). Genes: mqo (SAMN04489719_0970, A0A1H1MGQ5)
  (S)-malate + a quinone = a quinol + oxaloacetate [RHEA:46012]

Sub-pathway: isocitrate from oxaloacetate
Step 1 of 2: citrate synthase (unknown stereospecificity) (EC 2.3.3.16); citrate (Si)-synthase (EC 2.3.3.1). Genes: SAMN04489719_0634 (A0A1H1LJC8), SAMN04489719_2164 (A0A1H1RMM1)
  oxaloacetate + acetyl-CoA + H2O = citrate + CoA + H(+) [RHEA:16845]
Step 2 of 2: aconitate hydratase (EC 4.2.1.3). Genes: SAMN04489719_0298 (A0A1H1KZH8)
  citrate = D-threo-isocitrate [RHEA:10336]

Not placed at a step:
Other members. Genes: SAMN04489719_0912 (A0A1H1M9Z4)

Pathway: tricarboxylic acid cycle (carbohydrate metabolism) in Agrococcus carbonis.
